Organism: Thellungiella parvula
Source: TparvulaCyc enzyme list, placed on PMN pathways by enzyme name (computationally predicted pathway/genome database)

Reaction steps:
1. pelargonidin-3-O-β-D-glucoside + UDP-α-D-glucose => pelargonidin-3,5-di-O-β-D-glucoside + UDP (EC 2.4.1)
   no enzyme is linked to this step in the database
2. pelargonidin-3-O-β-D-glucoside + (E)-caffeoyl-CoA => pelargonidin 3-O-β-D-caffeoylglucoside + pelargonidin 3-O-β-D-caffeoylglucoside + coenzyme A (EC 2.3.1)
   no enzyme is linked to this step in the database
3. UDP-α-D-glucose + pelargonidin 3-O-β-D-caffeoylglucoside => bisdemalonylsalvianin + UDP (EC 2.4.1)
   no enzyme is linked to this step in the database
4. pelargonidin-3,5-di-O-β-D-glucoside + (E)-caffeoyl-CoA => bisdemalonylsalvianin + coenzyme A (EC 2.3.1)
   no enzyme is linked to this step in the database
   follows step 1
5. bisdemalonylsalvianin + malonyl-CoA => coenzyme A + monodemalonylsalvianin (EC 2.3.1.172)
   enzyme: malonyl-CoA:pelargonidin-3-O-(6-caffeoyl-beta-D-glucoside)-5-O-beta-D-glucoside 6-O-malonyltransferase, encoded by TP2G18020
   follows step 3
6. monodemalonylsalvianin + malonyl-CoA => salvianin + coenzyme A (EC 2.3.1.214)
   no enzyme is linked to this step in the database

Genes (1): TP2G18020

This is the pathway salvianin biosynthesis

Identifier: PWY-5268
Pathway class: Anthocyanin Biosynthesis
Part of: superpathway of anthocyanin biosynthesis (from pelargonidin 3-O-glucoside)
Linked pathways: pelargonidin-3-O-β-D-glucoside -> anthocyanin biosynthesis
Evidence in the reference record: computational

Summary (from the reference record of this pathway):
General background: Polyacylated anthocyanins are widespread among flowering plants as exemplified by salvianin (this pathway) and malonylshisonin (shisonin biosynthesis) found in Labiatae and cyanidin 3-O-(3'',6''-O-dimalonyl-β-glucopyranoside) detected in the Asteraceae. Salvianin, the predominant anthocyanin causing the scarlet flower coloration of Salvia splendens has two malonyl groups linked to the 4" and 6"-hydroxyl groups of the 5-glucosyl moiety [PMID 11809447]. Its biosynthesis represents a species-specific variety of the decoration of pelargonin (compare pelargonidin conjugates biosynthesis) that involves glucosylation and aromatic and aliphatic acylation to increase stability, solubility and color variation of the chromophoric anthocyanins [PMID 10066805] [PMID 10845463]. The varying flower coloration of Salvia has been investigated and found to be dependent on the distribution of anthocyanins, more precisely the backbone compounds that formed those anthocyanins. Red to pink-coloured flowers contained pelargonidin derived anthocyanins whereas blue and violet flowers were composed of delphinidin and cyanidin building blocks, respectively [PMID 11809447]. About the pathway: Pelargonidin 3-O-β-D-glucoside represents the starting compound that is stepwise converted into bisdemalonylsalvianin, the precursor for the aliphatic acylation with malonyl-CoA. Those reactions involve 5-O-glucosylation [PMID 10066805] and 3-aromatic acylation with caffeic acid [PMID 10845463] which may proceed via two parallel pathway branches. The exact metabolic succession is not known and possibly will depend on the species involved. Bisdemalonylsalvianin is further malonylated twice on its 5-O-glucosidic moiety which is carried out by two different regio-specific malonyltransferases [PMID 11598135] [PMID 15165190]. Both acyltransferases belong to the BAHD group [PMID 16616872] that constitutes a large family of acyl CoA-utilizing enzymes of high catalytic versatility which often includes numerous homologs of unknown biochemical functions [PMID 10712525]. Although acetyltransferases show low similarities with each other they possess highly conserved sequences indicating the evolvement from a common ancestral gene [PMID 9681034]. The reaction mechanism of the first enzyme, i.e. malonyl-CoA: anthocyanin 5-O-glucoside-6'''-O-malonyltransferase (Ss5MaT1) producing monodemalonylsalvianin has been studied in detail revealing a ternary complex mechanism where both substrates and the enzyme must form a complex before catalysis can take place [PMID 12578391]. The second malonylation forming salvianin is catalyzed by malonyl CoA: anthocyanin 5-O-glucoside-4'''-O-malonyltransferase (Ss5MaT2), an enzyme that despite its close substrate similarity evolved from a different branch of the BAHD family [PMID 15165190]. This enzyme is more related to acetyl-CoA:benzylalcohol acetyltransferase (BEAT) and thus differs from Ss5MaT1 associated with the anthocyanin acyltransferase (AAT) family.
